Organism: Natrononativus amylolyticus CGA73, genome GCF_024362525.1 (Euryarchaeota); 8 of 13 orthologous groups of one pathway present.

- PanB, Ketopantoate hydroxymethyltransferase (COG0413; EC 2.1.2.11): NMQ11_RS09450 (WP_255167501.1, 270 aa)
  (6R)-5,10-methylene-5,6,7,8-tetrahydrofolate + 3-methyl-2-oxobutanoate + H2O = 2-dehydropantoate + (6S)-5,6,7,8-tetrahydrofolate
- PanE, Ketopantoate reductase (COG1893; EC 1.1.1.169): NMQ11_RS15300 (WP_255169315.1, 302 aa)
  (R)-pantoate + NADP(+) = 2-dehydropantoate + NADPH + H(+)
- GadA, Aspartate 1-decarboxylase (COG0076; EC 4.1.1.11): NMQ11_RS02395 (WP_255169793.1, 365 aa)
  L-aspartate + H(+) = beta-alanine + CO2
- aPPS, Archaeal pantothenate synthetase (pantoate--beta-alanine ligase, ADP-forming) (COG1701; EC 6.3.2.44): NMQ11_RS04730 (WP_255170253.1, 261 aa)
  (R)-pantoate + beta-alanine + ATP = (R)-pantothenate + ADP + phosphate + H(+)
- PoK, Archaeal pantoate kinase (COG1829; EC 2.7.1.169): NMQ11_RS04715 (WP_255170250.1, 275 aa)
  (R)-pantoate + ATP = (R)-4-phosphopantoate + ADP + H(+)
- CoaBC, Phosphopantothenoylcysteine synthetase (COG0452; EC 4.1.1.36;EC 6.3.2.5): NMQ11_RS04540 (WP_255170217.1, 384 aa)
  N-[(R)-4-phosphopantothenoyl]-L-cysteine + H(+) = (R)-4'-phosphopantetheine + CO2; (R)-4'-phosphopantothenate + L-cysteine + CTP = N-[(R)-4-phosphopantothenoyl]-L-cysteine + CMP + diphosphate + H(+)
- CAB4, Phosphopantetheine adenylyltransferase (COG1019; EC 2.7.7.3): NMQ11_RS09970 (WP_255167718.1, 164 aa)
  (R)-4'-phosphopantetheine + ATP + H(+) = 3'-dephospho-CoA + diphosphate
- CoaE, Dephospho-CoA kinase (COG0237; EC 2.7.1.24): NMQ11_RS14765 (WP_255169210.1, 186 aa)
  3'-dephospho-CoA + ATP = ADP + CoA + H(+)
Not found in this genome: PanD (COG0853), PanC (COG0414), CoaA (COG1072), PanK (COG5146), CoaD (COG0669)

Pathway or system: Pantothenate/CoA biosynthesis.
